Photosynthesis > photophosphorylation > photosystem I > PS-I complex > component PsaK
Lotus japonicus, MapMan bin assignment (MapMan store resource 543)

Identifier: 1.1.4.2.11
Parent bin: Photosynthesis > photophosphorylation > photosystem I > PS-I complex

Genes assigned to this bin (2):
- lotjagi1g1v0227100
- lotjagi4g1v0058400
